L-arginine biosynthesis in Botrimarina colliarenosi

Class: Amino-acid biosynthesis. Proteins placed by automatic annotation (unreviewed entries).

Sub-pathway: N(2)-acetyl-L-ornithine from L-glutamate
Step 1 of 4: amino-acid N-acetyltransferase (EC 2.3.1.1); glutamate N-acetyltransferase (EC 2.3.1.35). Genes: argJ (Pla108_29520, A0A5C6A988)
  L-glutamate + acetyl-CoA = N-acetyl-L-glutamate + CoA + H(+) [RHEA:24292]
  N(2)-acetyl-L-ornithine + L-glutamate = N-acetyl-L-glutamate + L-ornithine [RHEA:15349]
Step 2 of 4: acetylglutamate kinase (EC 2.7.2.8). Genes: argB (Pla108_34770, A0A5C6A8H9)
  N-acetyl-L-glutamate + ATP = N-acetyl-L-glutamyl 5-phosphate + ADP [RHEA:14629]
Step 3 of 4: N-acetyl-gamma-glutamyl-phosphate reductase (EC 1.2.1.38). Genes: argC (Pla108_29530, A0A5C6A8X8)
  N-acetyl-L-glutamate 5-semialdehyde + phosphate + NADP(+) = N-acetyl-L-glutamyl 5-phosphate + NADPH + H(+) [RHEA:21588]
Step 4 of 4: acetylornithine transaminase (EC 2.6.1.11). Genes: argD_2 (Pla108_34760, A0A5C6A7G5)
  N(2)-acetyl-L-ornithine + 2-oxoglutarate = N-acetyl-L-glutamate 5-semialdehyde + L-glutamate [RHEA:18049]

Sub-pathway: carbamoyl phosphate from bicarbonate
Step 1 of 1: carbamoyl-phosphate synthase (glutamine-hydrolyzing) (EC 6.3.5.5). Genes: carA (Pla108_15860, A0A5C6AR79)
  hydrogencarbonate + L-glutamine + 2 ATP + H2O = carbamoyl phosphate + L-glutamate + 2 ADP + phosphate + 2 H(+) [RHEA:18633]
  L-glutamine + H2O = L-glutamate + NH4(+) [RHEA:15889]
Step 1 of 1: carbamoyl-phosphate synthase (glutamine-hydrolyzing) (EC 6.3.5.5); carbamoyl-phosphate synthase (ammonia) (EC 6.3.4.16). Genes: carB (Pla108_15850, A0A5C6AKT3)
  hydrogencarbonate + L-glutamine + 2 ATP + H2O = carbamoyl phosphate + L-glutamate + 2 ADP + phosphate + 2 H(+) [RHEA:18633]
  hydrogencarbonate + NH4(+) + 2 ATP = carbamoyl phosphate + 2 ADP + phosphate + 2 H(+) [RHEA:18029]

Sub-pathway: L-arginine from L-ornithine and carbamoyl phosphate
Step 2 of 3: argininosuccinate synthase (EC 6.3.4.5). Genes: argG (Pla108_01560, A0A5C6AJM3)
  L-citrulline + L-aspartate + ATP = 2-(N(omega)-L-arginino)succinate + AMP + diphosphate + H(+) [RHEA:10932]
Step 3 of 3: argininosuccinate lyase (EC 4.3.2.1). Genes: argH (Pla108_15780, A0A5C6ANE4)
  2-(N(omega)-L-arginino)succinate = fumarate + L-arginine [RHEA:24020]
